Chloroalkane and chloroalkene degradation - Aeromonas veronii B565
KEGG pathway avr00625
Organism: Aeromonas veronii B565 (Prokaryotes > Bacteria > other Gammaproteobacteria > Aeromonas)
The steps and any description are KEGG's general ones. This genome's genes are matched to them by orthology.
Class: Metabolism > Xenobiotics biodegradation and metabolism

Reactions:
trans-3-Chloro-2-propene-1-ol => trans-3-Chloroallyl aldehyde. trans-3-Chloro-2-propene-1-ol + NAD+ <=> trans-3-Chloroallyl aldehyde + NADH + H+ (R05233, EC 1.1.1.1). Catalysed by S-(hydroxymethyl)glutathione dehydrogenase / alcohol dehydrogenase: B565_3859; acetaldehyde dehydrogenase / alcohol dehydrogenase: B565_1387; alcohol dehydrogenase: B565_2722.
cis-3-Chloro-2-propene-1-ol => cis-3-Chloroallyl aldehyde. cis-3-Chloro-2-propene-1-ol + NAD+ <=> cis-3-Chloroallyl aldehyde + NADH + H+ (R05234, EC 1.1.1.1). Catalysed by S-(hydroxymethyl)glutathione dehydrogenase / alcohol dehydrogenase: B565_3859; acetaldehyde dehydrogenase / alcohol dehydrogenase: B565_1387; alcohol dehydrogenase: B565_2722.
